Organism: Tarenaya hassleriana
Source: MapMan bin assignment (PLAZA 5.0)

Genes assigned to this bin (1):
- THA.LOC104800496

MapMan bin: Chromatin organisation > DNA methylation > RNA-directed DNA methylation (RdDM) pathway > stabilization factor (SGS3)
Identifier: 12.5.1.3
Parent bin: Chromatin organisation > DNA methylation > RNA-directed DNA methylation (RdDM) pathway
